Peptidyl-diphthamide biosynthesis in Candidatus Nitrosopumilus koreensis AR1

Class: Protein modification. Proteins placed by automatic annotation (unreviewed entries).

Member: 2-(3-amino-3-carboxypropyl)histidine synthase (EC 2.5.1.108). Genes: NKOR_08505 (K0B5U1)
  L-histidyl-[translation elongation factor 2] + S-adenosyl-L-methionine = 2-[(3S)-amino-3-carboxypropyl]-L-histidyl-[translation elongation factor 2] + S-methyl-5'-thioadenosine + H(+) [RHEA:36783]
